triacylglycerol biosynthesis

Organism: Drosophila melanogaster
Source: FlyCyc (gene list; steps from MetaCyc) (computationally predicted pathway/genome database)

Identifier: TRIGLSYN-PWY
Synonyms: triglyceride biosynthesis; Kennedy pathway; TAG biosynthesis
Pathway class: Fatty Acid and Lipid Biosynthesis
Linked pathways: a triacyl-sn-glycerol -> triacylglycerol degradation
Expected taxonomic range: Eukaryota

Reactions in order:
1. an acyl-CoA + sn-glycerol 3-phosphate => a 2-lysophosphatidate + coenzyme A (EC 2.3.1.15; RXN-1381)
2. an acyl-CoA + a 2-lysophosphatidate => a phosphatidate + coenzyme A (EC 2.3.1.51; RXN-1623)
3. H2O + a phosphatidate => phosphate + a 1,2-diacyl-sn-glycerol (EC 3.1.3.4; PHOSPHATIDATE-PHOSPHATASE-RXN)
   follows step 4
4. CTP + a 1,2-diacyl-sn-glycerol => CDP + a phosphatidate + H+ (EC 2.7.1.174; RXN-12959)
5. 2 1,2-diacyl-sn-glycerol <=> a triacyl-sn-glycerol + a 2-acylglycerol (EC 2.3.1; RXN-12383)
   follows step 3
6. a phosphatidylcholine + a 1,2-diacyl-sn-glycerol => a triacyl-sn-glycerol + a 2-lysophosphatidylcholine (EC 2.3.1.158; RXN-1641)
   follows step 3
7. a 1,2-diacyl-sn-glycerol + an acyl-CoA => a triacyl-sn-glycerol + coenzyme A (EC 2.3.1.20; DIACYLGLYCEROL-O-ACYLTRANSFERASE-RXN)
   follows step 3

Genes (8): mino, Agpat2, Agpat1, Lpin, wun2, laza, mod(mdg4), wun
